LPS core biosynthesis in Methylobacterium nodulans ORS 2060

Class: Bacterial outer membrane biogenesis. Proteins placed by automatic annotation (unreviewed entries).

Member: lipid IVA 3-deoxy-D-manno-octulosonic acid transferase (EC 2.4.99.12). Genes: Mnod_7564 (B8IPK8)
  lipid IVA (E. coli) + CMP-3-deoxy-beta-D-manno-octulosonate = alpha-Kdo-(2->6)-lipid IVA (E. coli) + CMP + H(+) [RHEA:28066]
